One subsystem of EMBL GEMs Chitinophaga rupis DSM 21039, a genome-scale metabolic model of Chitinophaga rupis DSM 21039: 120 reactions and 46 genes.
The model file names no subsystems; reactions are grouped by the subsystem or pathway that their identifiers have in BiGG, VMH, KEGG or MetaCyc, so a group may be only a fragment of its pathway.

reaction | equation | compartment | EC | gene rule | PMID
1,2 diacylglycerol transport via flipping (periplasm to cytoplasm, n-C12:0) | 1,2-Diacyl-sn-glycerol (didodecanoyl, n-C12:0) [periplasm] → 1,2-Diacyl-sn-glycerol (didodecanoyl, n-C12:0) [cytosol] | several | - | - | -
1,2 diacylglycerol transport via flipping (periplasm to cytoplasm, n-C14:0) | 1,2-Diacyl-sn-glycerol (ditetradecanoyl, n-C14:0) [periplasm] → 1,2-Diacyl-sn-glycerol (ditetradecanoyl, n-C14:0) [cytosol] | several | - | - | -
1,2 diacylglycerol transport via flipping (periplasm to cytoplasm, n-C16:1) | 1,2-Diacyl-sn-glycerol (dihexadec-9-enoyl, n-C16:1) [periplasm] → 1,2-Diacyl-sn-glycerol (dihexadec-9-enoyl, n-C16:1) [cytosol] | several | - | - | -
1,2 diacylglycerol transport via flipping (periplasm to cytoplasm, n-C18:0) | 1,2-Diacyl-sn-glycerol (dioctadecanoyl, n-C18:0) [periplasm] → 1,2-Diacyl-sn-glycerol (dioctadecanoyl, n-C18:0) [cytosol] | several | - | - | -
1,2 diacylglycerol transport via flipping (periplasm to cytoplasm, n-C18:1) | 1,2-Diacyl-sn-glycerol (dioctadec-11-enoyl, n-C18:1) [periplasm] → 1,2-Diacyl-sn-glycerol (dioctadec-11-enoyl, n-C18:1) [cytosol] | several | - | - | -
2-Acyl-sn-glycero-3-phosphoethanolamine (n-C12:0) transporter via facilitated diffusion (periplasm) | 2-Acyl-sn-glycero-3-phosphoethanolamine (n-C12:0) [periplasm] → 2-Acyl-sn-glycero-3-phosphoethanolamine (n-C12:0) [cytosol] | several | - | - | -
2-Acyl-sn-glycero-3-phosphoethanolamine (n-C14:0) transporter via facilitated diffusion (periplasm) | 2-Acyl-sn-glycero-3-phosphoethanolamine (n-C14:0) [periplasm] → 2-Acyl-sn-glycero-3-phosphoethanolamine (n-C14:0) [cytosol] | several | - | - | -
2-Acyl-sn-glycero-3-phosphoethanolamine (n-C14:1) transporter via facilitated diffusion (periplasm) | 2-Acyl-sn-glycero-3-phosphoethanolamine (n-C14:1) [periplasm] → 2-Acyl-sn-glycero-3-phosphoethanolamine (n-C14:1) [cytosol] | several | - | - | -
2-Acyl-sn-glycero-3-phosphoethanolamine (n-C16:0) transporter via facilitated diffusion (periplasm) | 2-Acyl-sn-glycero-3-phosphoethanolamine (n-C16:0) [periplasm] → 2-Acyl-sn-glycero-3-phosphoethanolamine (n-C16:0) [cytosol] | several | - | - | -
2-Acyl-sn-glycero-3-phosphoethanolamine (n-C16:1) transporter via facilitated diffusion (periplasm) | 2-Acyl-sn-glycero-3-phosphoethanolamine (n-C16:1) [periplasm] → 2-Acyl-sn-glycero-3-phosphoethanolamine (n-C16:1) [cytosol] | several | - | - | -
2-Acyl-sn-glycero-3-phosphoethanolamine (n-C18:0) transporter via facilitated diffusion (periplasm) | 2-Acyl-sn-glycero-3-phosphoethanolamine (n-C18:0) [periplasm] → 2-Acyl-sn-glycero-3-phosphoethanolamine (n-C18:0) [cytosol] | several | - | - | -
2-Acyl-sn-glycero-3-phosphoglycerol (n-C18:0) transporter via facilitated diffusion (periplasm) | 2-Acyl-sn-glycero-3-phosphoglycerol (n-C18:0) [periplasm] → 2-Acyl-sn-glycero-3-phosphoglycerol (n-C18:0) [cytosol] | several | - | - | -
2-Acyl-sn-glycero-3-phosphoglycerol (n-C18:1) transporter via facilitated diffusion (periplasm) | 2-Acyl-sn-glycero-3-phosphoglycerol (n-C18:1) [periplasm] → 2-Acyl-sn-glycero-3-phosphoglycerol (n-C18:1) [cytosol] | several | - | - | -
4 hydroxyphenylacetate transport in via proton symport periplasm | H+ [periplasm] + 4-Hydroxyphenylacetate [periplasm] → H+ [cytosol] + 4-Hydroxyphenylacetate [cytosol] | several | - | WP_089919980.1 | -
5-Dehydro-D-gluconate transport via proton symport, reversible (periplasm) | 5-Dehydro-D-gluconate [periplasm] + H+ [periplasm] ⇌ 5-Dehydro-D-gluconate [cytosol] + H+ [cytosol] | several | - | WP_089909228.1 | -
Acetate reversible transport via proton symport (periplasm) | Acetate [periplasm] + H+ [periplasm] ⇌ Acetate [cytosol] + H+ [cytosol] | several | - | WP_089916656.1 or WP_089918448.1 | -
Na+/Acetate symport (periplasm) | Acetate [periplasm] + Sodium [periplasm] ⇌ Acetate [cytosol] + Sodium [cytosol] | several | - | WP_089916656.1 | -
Adenine transport via proton symport (reversible) (periplasm) | Adenine [periplasm] + H+ [periplasm] ⇌ Adenine [cytosol] + H+ [cytosol] | several | - | WP_089917627.1 | -
2-oxoglutarate reversible transport via symport (periplasm) | 2-Oxoglutarate [periplasm] + H+ [periplasm] ⇌ 2-Oxoglutarate [cytosol] + H+ [cytosol] | several | - | WP_089906959.1 | -
D-alanyl-D-alanine (DalaDala) transport via ABC system (periplasm) | ATP [cytosol] + H2O [cytosol] + D-Alanyl-D-alanine [periplasm] → ADP [cytosol] + D-Alanyl-D-alanine [cytosol] + H+ [cytosol] + Phosphate [cytosol] | several | - | - | -
Arsenite transporter via sodium antiport (periplasm) | Arsenite [cytosol] + Sodium [periplasm] → Sodium [cytosol] + Arsenite [periplasm] | several | - | WP_089908789.1 | -
Aspartate transport via proton symport (2 H) (periplasm) | L-Aspartate [periplasm] + 2 H+ [periplasm] → L-Aspartate [cytosol] + 2 H+ [cytosol] | several | - | WP_089918448.1 | -
L-aspartate transport in via proton symport (periplasm) | L-Aspartate [periplasm] + H+ [periplasm] → L-Aspartate [cytosol] + H+ [cytosol] | several | - | WP_089918448.1 | -
Butyrate transport via proton symport, reversible (periplasm) | Butyrate (n-C4:0) [periplasm] + H+ [periplasm] ⇌ Butyrate (n-C4:0) [cytosol] + H+ [cytosol] | several | - | WP_089916656.1 | -
Butyrate transport via sodium symport (periplasm) | Butyrate (n-C4:0) [periplasm] + Sodium [periplasm] → Butyrate (n-C4:0) [cytosol] + Sodium [cytosol] | several | - | WP_089916656.1 | -
Benzoate transport in via proton symport (periplasm) | H+ [periplasm] + Benzoate [periplasm] → H+ [cytosol] + Benzoate [cytosol] | several | - | WP_089918448.1 | -
Catechol transport via diffusion   periplasm | Catechol [periplasm] ⇌ Catechol [cytosol] | several | - | - | -
L-Cysteinylglycine (Cys-Gly) transport via ABC system (periplasm) | ATP [cytosol] + H2O [cytosol] + Cys-Gly [periplasm] → ADP [cytosol] + Cys-Gly [cytosol] + H+ [cytosol] + Phosphate [cytosol] | several | - | - | -
CO2 transporter via diffusion (periplasm) | CO2 [periplasm] ⇌ CO2 [cytosol] | several | - | none (spontaneous) | -
L-carnitine outward transport (H+ antiport) | L-Carnitine [periplasm] + H+ [periplasm] ⇌ L-Carnitine [cytosol] + H+ [cytosol] | several | - | WP_089914343.1 or WP_089918451.1 | -
D-arabinose transport via proton antiport (periplasm) | H+ [periplasm] + D Arabinose [cytosol] → H+ [cytosol] + D Arabinose [periplasm] | several | - | WP_089914300.1 or WP_089918786.1 | -
Ethanol reversible transport via diffusion (periplasm) | Ethanol [periplasm] ⇌ Ethanol [cytosol] | several | - | none (spontaneous) | -
Fatty-acid--CoA ligase (isobutanoate transport via vectoral Co-A coupling) | ATP [cytosol] + CoA [cytosol] + H+ [periplasm] + Isobutyrate [periplasm] → AMP [cytosol] + H+ [cytosol] + Diphosphate [cytosol] + Isobutyryl-CoA [cytosol] | several | - | WP_089920148.1 | -
Fatty-acid--CoA ligase (butanoate transport via vectoral Co-A coupling) | ATP [cytosol] + CoA [cytosol] + Butyrate (n-C4:0) [periplasm] + H+ [periplasm] → AMP [cytosol] + Butanoyl-CoA [cytosol] + H+ [cytosol] + Diphosphate [cytosol] | several | - | WP_089920148.1 | -
Fatty-acid--CoA ligase (isovalerate transport via vectoral Co-A coupling) | ATP [cytosol] + CoA [cytosol] + H+ [periplasm] + 3-Methylbutanoic acid [periplasm] → AMP [cytosol] + H+ [cytosol] + Diphosphate [cytosol] + Isovaleryl-CoA [cytosol] | several | - | WP_089920148.1 | -
Enterochelin transport2 via ABC system periplasm | ATP [cytosol] + Enterochelin [cytosol] + H2O [cytosol] → ADP [cytosol] + H+ [cytosol] + Phosphate [cytosol] + Enterochelin [periplasm] | several | - | WP_089919648.1 | -
Enterochelin transport (secretion) | Enterochelin [cytosol] + H+ [periplasm] → H+ [cytosol] + Enterochelin [periplasm] | several | - | WP_089921454.1 | -
L-fucose transport via proton symport (periplasm) | L-Fucose [periplasm] + H+ [periplasm] ⇌ L-Fucose [cytosol] + H+ [cytosol] | several | - | WP_089913558.1 or WP_089918784.1 | -
Fumarate transport via proton symport (2 H) (periplasm) | Fumarate [periplasm] + 2 H+ [periplasm] → Fumarate [cytosol] + 2 H+ [cytosol] | several | - | WP_089918448.1 | -
Sn-glycerol-3-phosphoglycerol transport via ABC system (periplasm) | ATP [cytosol] + H2O [cytosol] + Glycerophosphoglycerol [periplasm] → ADP [cytosol] + Glycerophosphoglycerol [cytosol] + H+ [cytosol] + Phosphate [cytosol] | several | - | - | -
D-galacturonate transport via proton symport, reversible (periplasm) | D-Galacturonate [periplasm] + H+ [periplasm] ⇌ D-Galacturonate [cytosol] + H+ [cytosol] | several | - | WP_089917561.1 | -
D-gluconate transport via proton symport, reversible (periplasm) | D-Gluconate [periplasm] + H+ [periplasm] ⇌ D-Gluconate [cytosol] + H+ [cytosol] | several | - | WP_089909228.1 or WP_089920728.1 | -
D-glucose transport in via proton symport (periplasm) | D-Glucose [periplasm] + H+ [periplasm] → D-Glucose [cytosol] + H+ [cytosol] | several | - | WP_089917296.1 | -
D-glucuronate transport via proton symport, reversible (periplasm) | D-Glucuronate [periplasm] + H+ [periplasm] ⇌ D-Glucuronate [cytosol] + H+ [cytosol] | several | - | WP_089917561.1 | -
L-glutamate transport via proton symport, reversible (periplasm) | L-Glutamate [periplasm] + H+ [periplasm] ⇌ L-Glutamate [cytosol] + H+ [cytosol] | several | - | WP_089918448.1 | -
Glycolate transport via sodium symport (periplasm) | Glycolate [periplasm] + Sodium [periplasm] → Glycolate [cytosol] + Sodium [cytosol] | several | - | WP_089916656.1 | -
Glycerol transport via channel (periplasm) | Glycerol [cytosol] ⇌ Glycerol [periplasm] | several | - | none (spontaneous) | -
Guanine transport in via proton symport (periplasm) | Guanine [periplasm] + H+ [periplasm] → Guanine [cytosol] + H+ [cytosol] | several | - | WP_089917627.1 | -
H2O transport via diffusion (periplasm) | H2O [periplasm] ⇌ H2O [cytosol] | several | - | WP_089906206.1 (can also be spontaneous) | -
Hypoxanthine transport in via proton symport (periplasm) | H+ [periplasm] + Hypoxanthine [periplasm] → H+ [cytosol] + Hypoxanthine [cytosol] | several | - | WP_089917627.1 | -
L-idonate transport via proton symport, reversible (periplasm) | H+ [periplasm] + L-Idonate [periplasm] ⇌ H+ [cytosol] + L-Idonate [cytosol] | several | 3.6.3 | WP_089909228.1 | -
Indole transport via proton symport, irreversible (periplasm) | H+ [cytosol] + Indole [cytosol] → H+ [periplasm] + Indole [periplasm] | several | - | WP_089909270.1 or WP_089915740.1 or (WP_089913650.1 and WP_089915740.1) or (WP_089913650.1 and WP_089915740.1 and WP_089919870.1) | -
Na+/myo-inositol symporter (periplasm) | Myo-Inositol [periplasm] + Sodium [periplasm] → Myo-Inositol [cytosol] + Sodium [cytosol] | several | - | WP_089913783.1 | -
KDO(2)-lipid IV A transport via ABC system (periplasm) | ATP [cytosol] + H2O [cytosol] + KDO(2)-lipid IV(A) [cytosol] → ADP [cytosol] + H+ [cytosol] + Phosphate [cytosol] + KDO(2)-lipid IV(A) [periplasm] | several | - | WP_089911407.1 or WP_089916556.1 | -
Lactose transport via proton aniport (periplasm) | Lactose [cytosol] + H+ [periplasm] → H+ [cytosol] + Lactose [periplasm] | several | - | WP_089914300.1 | -
L-lysine transport out via proton antiport (cytoplasm to periplasm) | L-Lysine [cytosol] + H+ [periplasm] → H+ [cytosol] + L-Lysine [periplasm] | several | - | WP_089912764.1 | -
L-Lyxose transport via proton symport (periplasm) | H+ [periplasm] + L-Lyxose [periplasm] → H+ [cytosol] + L-Lyxose [cytosol] | several | - | WP_089909479.1 | -
Malate transport via proton symport (2 H) (periplasm) | 2 H+ [periplasm] + L-Malate [periplasm] → 2 H+ [cytosol] + L-Malate [cytosol] | several | - | WP_089918448.1 | -
Melibiose transport in via antiport (periplasm) | Melibiose [cytosol] + H+ [periplasm] → H+ [cytosol] + Melibiose [periplasm] | several | - | WP_089914300.1 | -
Methanol reversible transport via diffusion (periplasm) | Methanol [periplasm] ⇌ Methanol [cytosol] | several | - | none (spontaneous) | -
Ammonium transport out via K+ antiport (periplasm) | Potassium [cytosol] + Ammonium [periplasm] → Ammonium [cytosol] + Potassium [periplasm] | several | - | WP_089906750.1 | -
Oxaloacetate transport via proton symport 2 H  periplasm | 2 H+ [periplasm] + Oxaloacetate [periplasm] → 2 H+ [cytosol] + Oxaloacetate [cytosol] | several | - | WP_089918448.1 | -
Orotate transport via proton symport (2 H) (periplasm) | 2 H+ [periplasm] + Orotate [periplasm] → 2 H+ [cytosol] + Orotate [cytosol] | several | - | WP_089918448.1 | -
Oxalate:Formate antiporter (periplasm) | Formate [cytosol] + Oxalate [periplasm] ⇌ Oxalate [cytosol] + Formate [periplasm] | several | - | - | -
Phosphatidate transport via ABC system (n-C12:0, periplasm) | ATP [cytosol] + H2O [cytosol] + 1,2-didodecanoyl-sn-glycerol 3-phosphate [cytosol] → ADP [cytosol] + H+ [cytosol] + Phosphate [cytosol] + 1,2-didodecanoyl-sn-glycerol 3-phosphate [periplasm] | several | - | WP_089911407.1 or WP_089916556.1 or WP_089920347.1 | -
Phosphatidate transport via ABC system (n-C14:0, periplasm) | ATP [cytosol] + H2O [cytosol] + 1,2-ditetradecanoyl-sn-glycerol 3-phosphate [cytosol] → ADP [cytosol] + H+ [cytosol] + Phosphate [cytosol] + 1,2-ditetradecanoyl-sn-glycerol 3-phosphate [periplasm] | several | - | WP_089911407.1 or WP_089916556.1 or WP_089920347.1 | -
Phosphatidate transport via ABC system (n-C16:1, periplasm) | ATP [cytosol] + H2O [cytosol] + 1,2-dihexadec-9-enoyl-sn-glycerol 3-phosphate [cytosol] → ADP [cytosol] + H+ [cytosol] + Phosphate [cytosol] + 1,2-dihexadec-9-enoyl-sn-glycerol 3-phosphate [periplasm] | several | - | WP_089911407.1 or WP_089916556.1 or WP_089920347.1 | -
Phosphatidate transport via ABC system (n-C18:0, periplasm) | ATP [cytosol] + H2O [cytosol] + 1,2-dioctadecanoyl-sn-glycerol 3-phosphate [cytosol] → ADP [cytosol] + H+ [cytosol] + Phosphate [cytosol] + 1,2-dioctadecanoyl-sn-glycerol 3-phosphate [periplasm] | several | - | WP_089911407.1 or WP_089916556.1 or WP_089920347.1 | -
Phosphatidate transport via ABC system (n-C18:1, periplasm) | ATP [cytosol] + H2O [cytosol] + 1,2-dioctadec-11-enoyl-sn-glycerol 3-phosphate [cytosol] → ADP [cytosol] + H+ [cytosol] + Phosphate [cytosol] + 1,2-dioctadec-11-enoyl-sn-glycerol 3-phosphate [periplasm] | several | - | WP_089911407.1 or WP_089916556.1 or WP_089920347.1 | -
Phenylacetic acid transport via sodium symport MSF | Sodium [periplasm] + Phenylacetic acid [periplasm] ⇌ Sodium [cytosol] + Phenylacetic acid [cytosol] | several | - | - | -
Phosphatidylethanolamine transport via ABC system (n-C12:0, periplasm) | ATP [cytosol] + H2O [cytosol] + Phosphatidylethanolamine (didodecanoyl, n-C12:0) [cytosol] → ADP [cytosol] + H+ [cytosol] + Phosphate [cytosol] + Phosphatidylethanolamine (didodecanoyl, n-C12:0) [periplasm] | several | - | WP_089911407.1 or WP_089916556.1 or WP_089920347.1 | -
Phosphatidylethanolamine transport via ABC system (n-C14:0, periplasm) | ATP [cytosol] + H2O [cytosol] + Phosphatidylethanolamine (ditetradecanoyl, n-C14:0) [cytosol] → ADP [cytosol] + H+ [cytosol] + Phosphate [cytosol] + Phosphatidylethanolamine (ditetradecanoyl, n-C14:0) [periplasm] | several | - | WP_089911407.1 or WP_089916556.1 or WP_089920347.1 | -
Phosphatidylethanolamine transport via ABC system (n-C14:1, periplasm) | ATP [cytosol] + H2O [cytosol] + Phosphatidylethanolamine (ditetradec-7-enoyl, n-C14:1) [cytosol] → ADP [cytosol] + H+ [cytosol] + Phosphate [cytosol] + Phosphatidylethanolamine (ditetradec-7-enoyl, n-C14:1) [periplasm] | several | - | WP_089911407.1 or WP_089916556.1 or WP_089920347.1 | -
Phosphatidylethanolamine transport via ABC system (n-C16:0, periplasm) | ATP [cytosol] + H2O [cytosol] + Phosphatidylethanolamine (dihexadecanoyl, n-C16:0) [cytosol] → ADP [cytosol] + H+ [cytosol] + Phosphate [cytosol] + Phosphatidylethanolamine (dihexadecanoyl, n-C16:0) [periplasm] | several | - | WP_089911407.1 or WP_089916556.1 or WP_089920347.1 | -
Phosphatidylethanolamine transport via ABC system (n-C16:1, periplasm) | ATP [cytosol] + H2O [cytosol] + Phosphatidylethanolamine (dihexadec-9enoyl, n-C16:1) [cytosol] → ADP [cytosol] + H+ [cytosol] + Phosphate [cytosol] + Phosphatidylethanolamine (dihexadec-9enoyl, n-C16:1) [periplasm] | several | - | WP_089911407.1 or WP_089916556.1 or WP_089920347.1 | -
Phosphatidylethanolamine transport via ABC system (n-C18:0, periplasm) | ATP [cytosol] + H2O [cytosol] + Phosphatidylethanolamine (dioctadecanoyl, n-C18:0) [cytosol] → ADP [cytosol] + H+ [cytosol] + Phosphate [cytosol] + Phosphatidylethanolamine (dioctadecanoyl, n-C18:0) [periplasm] | several | - | WP_089911407.1 or WP_089916556.1 or WP_089920347.1 | -
Phosphatidylethanolamine transport via ABC system (n-C18:1, periplasm) | ATP [cytosol] + H2O [cytosol] + Phosphatidylethanolamine (dioctadec-11-enoyl, n-C18:1) [cytosol] → ADP [cytosol] + H+ [cytosol] + Phosphate [cytosol] + Phosphatidylethanolamine (dioctadec-11-enoyl, n-C18:1) [periplasm] | several | - | WP_089911407.1 or WP_089916556.1 or WP_089920347.1 | -
Phosphatidylglycerol transport via ABC system (n-C12:0, periplasm) | ATP [cytosol] + H2O [cytosol] + Phosphatidylglycerol (didodecanoyl, n-C12:0) [cytosol] → ADP [cytosol] + H+ [cytosol] + Phosphate [cytosol] + Phosphatidylglycerol (didodecanoyl, n-C12:0) [periplasm] | several | - | WP_089911407.1 or WP_089916556.1 or WP_089920347.1 | -
Phosphatidylglycerol transport via ABC system (n-C14:0, periplasm) | ATP [cytosol] + H2O [cytosol] + Phosphatidylglycerol (ditetradecanoyl, n-C14:0) [cytosol] → ADP [cytosol] + H+ [cytosol] + Phosphate [cytosol] + Phosphatidylglycerol (ditetradecanoyl, n-C14:0) [periplasm] | several | - | WP_089911407.1 or WP_089916556.1 or WP_089920347.1 | -
Phosphatidylglycerol transport via ABC system (n-C14:1, periplasm) | ATP [cytosol] + H2O [cytosol] + Phosphatidylglycerol (ditetradec-7-enoyl, n-C14:1) [cytosol] → ADP [cytosol] + H+ [cytosol] + Phosphate [cytosol] + Phosphatidylglycerol (ditetradec-7-enoyl, n-C14:1) [periplasm] | several | - | WP_089911407.1 or WP_089916556.1 or WP_089920347.1 | -
Phosphatidylglycerol transport via ABC system (n-C16:0, periplasm) | ATP [cytosol] + H2O [cytosol] + Phosphatidylglycerol (dihexadecanoyl, n-C16:0) [cytosol] → ADP [cytosol] + H+ [cytosol] + Phosphate [cytosol] + Phosphatidylglycerol (dihexadecanoyl, n-C16:0) [periplasm] | several | - | WP_089911407.1 or WP_089916556.1 or WP_089920347.1 | -
Phosphatidylglycerol transport via ABC system (n-C16:1, periplasm) | ATP [cytosol] + H2O [cytosol] + Phosphatidylglycerol (dihexadec-9-enoyl, n-C16:1) [cytosol] → ADP [cytosol] + H+ [cytosol] + Phosphate [cytosol] + Phosphatidylglycerol (dihexadec-9-enoyl, n-C16:1) [periplasm] | several | - | WP_089911407.1 or WP_089916556.1 or WP_089920347.1 | -
Phosphatidylglycerol transport via ABC system (n-C18:0, periplasm) | ATP [cytosol] + H2O [cytosol] + Phosphatidylglycerol (dioctadecanoyl, n-C18:0) [cytosol] → ADP [cytosol] + H+ [cytosol] + Phosphate [cytosol] + Phosphatidylglycerol (dioctadecanoyl, n-C18:0) [periplasm] | several | - | WP_089911407.1 or WP_089916556.1 or WP_089920347.1 | -
Phosphatidylglycerol transport via ABC system (n-C18:1, periplasm) | ATP [cytosol] + H2O [cytosol] + Phosphatidylglycerol (dioctadec-11-enoyl, n-C18:1) [cytosol] → ADP [cytosol] + H+ [cytosol] + Phosphate [cytosol] + Phosphatidylglycerol (dioctadec-11-enoyl, n-C18:1) [periplasm] | several | - | WP_089911407.1 or WP_089916556.1 or WP_089920347.1 | -
Phosphatidylglycerophosphate transport via ABC system (n-C12:0, periplasm) | ATP [cytosol] + H2O [cytosol] + Phosphatidylglycerophosphate (didodecanoyl, n-C12:0) [cytosol] → ADP [cytosol] + H+ [cytosol] + Phosphate [cytosol] + Phosphatidylglycerophosphate (didodecanoyl, n-C12:0) [periplasm] | several | - | WP_089911407.1 or WP_089916556.1 or WP_089920347.1 | -
Phosphatidylglycerophosphate transport via ABC system (n-C14:0, periplasm) | ATP [cytosol] + H2O [cytosol] + Phosphatidylglycerophosphate (ditetradecanoyl, n-C14:0) [cytosol] → ADP [cytosol] + H+ [cytosol] + Phosphate [cytosol] + Phosphatidylglycerophosphate (ditetradecanoyl, n-C14:0) [periplasm] | several | - | WP_089911407.1 or WP_089916556.1 or WP_089920347.1 | -
Phosphatidylglycerophosphate transport via ABC system (n-C14:1, periplasm) | ATP [cytosol] + H2O [cytosol] + Phosphatidylglycerophosphate (ditetradec-7-enoyl, n-C14:1) [cytosol] → ADP [cytosol] + H+ [cytosol] + Phosphate [cytosol] + Phosphatidylglycerophosphate (ditetradec-7-enoyl, n-C14:1) [periplasm] | several | - | WP_089911407.1 or WP_089916556.1 or WP_089920347.1 | -
Phosphatidylglycerophosphate transport via ABC system (n-C16:0, periplasm) | ATP [cytosol] + H2O [cytosol] + Phosphatidylglycerophosphate (dihexadecanoyl, n-C16:0) [cytosol] → ADP [cytosol] + H+ [cytosol] + Phosphate [cytosol] + Phosphatidylglycerophosphate (dihexadecanoyl, n-C16:0) [periplasm] | several | - | WP_089911407.1 or WP_089916556.1 or WP_089920347.1 | -
Phosphatidylglycerophosphate transport via ABC system (n-C16:1, periplasm) | ATP [cytosol] + H2O [cytosol] + Phosphatidylglycerophosphate (dihexadec-9-enoyl, n-C16:1) [cytosol] → ADP [cytosol] + H+ [cytosol] + Phosphate [cytosol] + Phosphatidylglycerophosphate (dihexadec-9-enoyl, n-C16:1) [periplasm] | several | - | WP_089911407.1 or WP_089916556.1 or WP_089920347.1 | -
Phosphatidylglycerophosphate transport via ABC system (n-C18:0, periplasm) | ATP [cytosol] + H2O [cytosol] + Phosphatidylglycerophosphate (dioctadecanoyl, n-C18:0) [cytosol] → ADP [cytosol] + H+ [cytosol] + Phosphate [cytosol] + Phosphatidylglycerophosphate (dioctadecanoyl, n-C18:0) [periplasm] | several | - | WP_089911407.1 or WP_089916556.1 or WP_089920347.1 | -
Phosphatidylglycerophosphate transport via ABC system (n-C18:1, periplasm) | ATP [cytosol] + H2O [cytosol] + Phosphatidylglycerophosphate (dioctadec-11-enoyl, n-C18:1) [cytosol] → ADP [cytosol] + H+ [cytosol] + Phosphate [cytosol] + Phosphatidylglycerophosphate (dioctadec-11-enoyl, n-C18:1) [periplasm] | several | - | WP_089911407.1 or WP_089916556.1 or WP_089920347.1 | -
Protoheme transport via ABC system (periplasm) | ATP [cytosol] + H2O [cytosol] + Protoheme [cytosol] → ADP [cytosol] + H+ [cytosol] + Phosphate [cytosol] + Protoheme [periplasm] | several | 3.6.3.41 | WP_089914843.1 and WP_089915757.1 and WP_089917748.1 | -
L-phenylalanine reversible transport via proton symport (periplasm) | H+ [periplasm] + L-Phenylalanine [periplasm] ⇌ H+ [cytosol] + L-Phenylalanine [cytosol] | several | - | WP_089908913.1 | -
Inorganic diphosphatase (one proton translocation) (periplasm) | H2O [cytosol] + Diphosphate [cytosol] → 2 Phosphate [cytosol] + H+ [periplasm] | several | 3.6.1.1 | WP_089914640.1 | -
H+/Propionate symporter (periplasm) | H+ [periplasm] + Propionate (n-C3:0) [periplasm] → H+ [cytosol] + Propionate (n-C3:0) [cytosol] | several | - | WP_089916656.1 | -
Na+/Propionate symporter (periplasm) | Sodium [periplasm] + Propionate (n-C3:0) [periplasm] → Sodium [cytosol] + Propionate (n-C3:0) [cytosol] | several | - | WP_089916656.1 or WP_089917066.1 | -
L-proline reversible transport via proton symport (periplasm) | H+ [periplasm] + L-Proline [periplasm] ⇌ H+ [cytosol] + L-Proline [cytosol] | several | - | WP_089914343.1 or WP_089918451.1 | -
Na+/Proline-L symporter (periplasm) | Sodium [periplasm] + L-Proline [periplasm] → Sodium [cytosol] + L-Proline [cytosol] | several | - | WP_089917066.1 | -
Putrescine transport via ABC system (periplasm) | ATP [cytosol] + H2O [cytosol] + Putrescine [periplasm] → ADP [cytosol] + H+ [cytosol] + Phosphate [cytosol] + Putrescine [cytosol] | several | 3.6.3.31 | WP_089918899.1 | -
Pyruvate reversible transport via proton symport (periplasm) | H+ [periplasm] + Pyruvate [periplasm] ⇌ H+ [cytosol] + Pyruvate [cytosol] | several | - | WP_089916656.1 | -
Pyruvate transport via sodium symport | Sodium [periplasm] + Pyruvate [periplasm] → Sodium [cytosol] + Pyruvate [cytosol] | several | - | WP_089916656.1 | -
L-rhamnose transport via proton symport (periplasm) | H+ [periplasm] + L-Rhamnose [periplasm] → H+ [cytosol] + L-Rhamnose [cytosol] | several | - | WP_089909479.1 | -
Salmochelin S4 transport via ABC system periplasm | ATP [cytosol] + H2O [cytosol] + Salmochelin-S4 [cytosol] → ADP [cytosol] + H+ [cytosol] + Phosphate [cytosol] + Salmochelin-S4 [periplasm] | several | - | WP_089919648.1 | -
Shikimate transport in via proton symport (periplasm) | H+ [periplasm] + Shikimate [periplasm] → H+ [cytosol] + Shikimate [cytosol] | several | - | WP_089914343.1 | -
Taurine transport via ABC system (periplasm) | ATP [cytosol] + H2O [cytosol] + Taurine [periplasm] → ADP [cytosol] + H+ [cytosol] + Phosphate [cytosol] + Taurine [cytosol] | several | 3.6.3.36 | - | -
Trehalose transport via PEP:Pyr PTS (periplasm) | Phosphoenolpyruvate [cytosol] + Trehalose [periplasm] → Pyruvate [cytosol] + Alpha,alpha'-Trehalose 6-phosphate [cytosol] | several | 2.7.1.69 | - | -
L-tyrosine reversible transport via proton symport (periplasm) | H+ [periplasm] + L-Tyrosine [periplasm] ⇌ H+ [cytosol] + L-Tyrosine [cytosol] | several | - | WP_089908913.1 | -
D-xylose transport in via proton symport (periplasm) | H+ [periplasm] + D-Xylose [periplasm] → H+ [cytosol] + D-Xylose [cytosol] | several | - | WP_089910459.1 or WP_089915945.1 | -
L-arabinose transport via proton symport (periplasm) | L-Arabinose [periplasm] + H+ [periplasm] ⇌ L-Arabinose [cytosol] + H+ [cytosol] | several | - | - | -
L-arabinose transport via proton antiport (periplasm) | L-Arabinose [cytosol] + H+ [periplasm] → H+ [cytosol] + L-Arabinose [periplasm] | several | - | WP_089914300.1 | -
Arsenate reversible transport via symport (periplasm) | H+ [periplasm] + Arsenate [periplasm] ⇌ Arsenate [cytosol] + H+ [cytosol] | several | - | WP_089906454.1 | -
Arsenate transporter via sodium antiport (periplasm) | Arsenate [cytosol] + Sodium [periplasm] → Sodium [cytosol] + Arsenate [periplasm] | several | - | WP_089908789.1 | -
D-carnitine outward transport (H+ antiport) | D-Carnitine [periplasm] + H+ [periplasm] ⇌ D-Carnitine [cytosol] + H+ [cytosol] | several | - | WP_089914343.1 or WP_089918451.1 | -
L-carnitine/D-carnitine antiporter (periplasm) | D-Carnitine [cytosol] + L-Carnitine [periplasm] → L-Carnitine [cytosol] + D-Carnitine [periplasm] | several | - | - | -
L-cysteine uptake via ABC system (periplasm) | ATP [cytosol] + H2O [cytosol] + L-Cysteine [periplasm] → ADP [cytosol] + L-Cysteine [cytosol] + H+ [cytosol] + Phosphate [cytosol] | several | 3.6.3.21 | - | -
L-cysteine export via facilitated transport | L-Cysteine [cytosol] → L-Cysteine [periplasm] | several | - | WP_089921359.1 | -
Glutathione export via ABC system (cytoplasm to periplasm) | ATP [cytosol] + Reduced glutathione [cytosol] + H2O [cytosol] → ADP [cytosol] + H+ [cytosol] + Phosphate [cytosol] + Reduced glutathione [periplasm] | several | - | WP_089919648.1 | -
Reduced glutathione via ABC system (periplasm) | ATP [cytosol] + H2O [cytosol] + Reduced glutathione [periplasm] → ADP [cytosol] + Reduced glutathione [cytosol] + H+ [cytosol] + Phosphate [cytosol] | several | - | WP_089907507.1 and WP_089911959.1 and WP_089918230.1 and WP_089921313.1 | -
Succinate transport via proton symport (2 H) (periplasm) | 2 H+ [periplasm] + Succinate [periplasm] → 2 H+ [cytosol] + Succinate [cytosol] | several | - | WP_089918448.1 | -
Succinate transport out via proton antiport (periplasm) | Succinate [cytosol] + H+ [periplasm] → H+ [cytosol] + Succinate [periplasm] | several | - | - | -

Genes: WP_089919980.1, WP_089909228.1, WP_089916656.1, WP_089918448.1, WP_089917627.1, WP_089906959.1, WP_089914300.1, WP_089908789.1, WP_089906454.1, WP_089914343.1, WP_089918451.1, WP_089921359.1, WP_089918786.1, WP_089920148.1, WP_089919648.1, WP_089921454.1, WP_089913558.1, WP_089918784.1, WP_089917561.1, WP_089920728.1, WP_089917296.1, WP_089907507.1, WP_089911959.1, WP_089918230.1, WP_089921313.1, WP_089906206.1, WP_089909270.1, WP_089915740.1, WP_089913650.1, WP_089919870.1, WP_089913783.1, WP_089911407.1, WP_089916556.1, WP_089912764.1, WP_089909479.1, WP_089906750.1, WP_089920347.1, WP_089914843.1, WP_089915757.1, WP_089917748.1, WP_089908913.1, WP_089914640.1, WP_089917066.1, WP_089918899.1, WP_089910459.1, WP_089915945.1

Subsystem: Transport, Inner Membrane